A KEGG organism pathway
Organism: Corynebacterium marinum (Prokaryotes > Bacteria > Actinomycetota > Corynebacterium)
Projected from a reference pathway through KEGG orthologs, so not all of it need apply to this organism.

[Reaction sequence 1]
1) D-Glucose 1-phosphate => dTDP-glucose. dTTP + D-Glucose 1-phosphate <=> Diphosphate + dTDP-glucose (R02328, EC 2.7.7.24). Catalysed by glucose-1-phosphate thymidylyltransferase: rmlA (B840_01330).
2) dTDP-glucose => dTDP-4-oxo-6-deoxy-D-glucose. dTDP-glucose <=> dTDP-4-oxo-6-deoxy-D-glucose + H2O (R06513, EC 4.2.1.46). Catalysed by dTDP-glucose 4,6-dehydratase: rmlB (B840_01340).
3) dTDP-4-oxo-6-deoxy-D-glucose <=> dTDP-4-dehydro-beta-L-rhamnose (R06514, EC 5.1.3.13). Catalysed by dTDP-4-dehydrorhamnose 3,5-epimerase/reductase: B840_01335.
4) dTDP-4-dehydro-beta-L-rhamnose => dTDP-L-rhamnose. dTDP-L-rhamnose + NADP+ <=> dTDP-4-dehydro-beta-L-rhamnose + NADPH + H+ (R02777, EC 1.1.1.133). Catalysed by dTDP-4-dehydrorhamnose 3,5-epimerase/reductase: B840_01335.

Name of this pathway: Polyketide sugar unit biosynthesis - Corynebacterium marinum
KEGG pathway cmq00523
Class: Metabolism > Metabolism of terpenoids and polyketides

[Modules complete in this genome]
- dTDP-L-Rha biosynthesis, Glc-1P => dTDP-L-Rha (M00793)
